Organism: Antrihabitans cavernicola. Proteins placed by automatic annotation (unreviewed entries).

Sub-pathway: iminoaspartate from L-aspartate (oxidase route)
Step 1 of 1: L-aspartate oxidase (EC 1.4.3.16). Genes: FOY51_20635 (A0A5A7S7X7)
  L-aspartate + O2 = iminosuccinate + H2O2 [RHEA:25876]

Sub-pathway: nicotinate D-ribonucleotide from nicotinate
Step 1 of 1: nicotinate phosphoribosyltransferase (EC 6.3.4.21). Genes: FOY51_09940 (A0A5A7SCD4)
  5-phospho-alpha-D-ribose 1-diphosphate + nicotinate + ATP + H2O = nicotinate beta-D-ribonucleotide + ADP + phosphate + diphosphate [RHEA:36163]

Sub-pathway: nicotinate D-ribonucleotide from quinolinate
Step 1 of 1: nicotinate-nucleotide diphosphorylase (carboxylating) (EC 2.4.2.19). Genes: FOY51_20640 (A0A5A7S4D1)
  nicotinate beta-D-ribonucleotide + CO2 + diphosphate = quinolinate + 5-phospho-alpha-D-ribose 1-diphosphate + 2 H(+) [RHEA:12733]

Sub-pathway: deamido-NAD(+) from nicotinate D-ribonucleotide
Step 1 of 1: nicotinate-nucleotide adenylyltransferase (EC 2.7.7.18). Genes: nadD (FOY51_10620, A0A5A7SFZ0)
  nicotinate beta-D-ribonucleotide + ATP + H(+) = deamido-NAD(+) + diphosphate [RHEA:22860]

Sub-pathway: NAD(+) from deamido-NAD(+) (ammonia route)
Step 1 of 1: NAD(+) synthase (EC 6.3.1.5). Genes: nadE (FOY51_06130, A0A5A7SFB3)
  deamido-NAD(+) + NH4(+) + ATP = AMP + diphosphate + NAD(+) + H(+) [RHEA:21188]

Not placed at a step:
Other members. Genes: nadA (FOY51_20630, A0A5A7S5A1)

Pathway: NAD(+) biosynthesis (cofactor biosynthesis) in Antrihabitans cavernicola.
